# Protein homeostasis > ubiquitin-proteasome system > ubiquitin-fold protein conjugation > Cullin-based ubiquitylation complexes > SKP1-CUL1-FBX (SCF) E3 ubiquitin ligase complexes > UBQ-E2-recruiting component RBX1

Organism: Amborella trichopoda
Source: MapMan bin assignment (PLAZA 5.0)

Genes assigned to this bin (1):
- ATR0598G082

Identifier: 19.2.2.8.1.3
Parent bin: Protein homeostasis > ubiquitin-proteasome system > ubiquitin-fold protein conjugation > Cullin-based ubiquitylation complexes > SKP1-CUL1-FBX (SCF) E3 ubiquitin ligase complexes
